Organism: Papio anubis. Proteins placed by automatic annotation (unreviewed entries).

Sub-pathway: acetoacetate and fumarate from L-phenylalanine
Step 1 of 6: phenylalanine 4-monooxygenase (EC 1.14.16.1). Genes: ENSPANG00000004048.3 (A0A096NE64)
  (6R)-L-erythro-5,6,7,8-tetrahydrobiopterin + L-phenylalanine + O2 = (4aS,6R)-4a-hydroxy-L-erythro-5,6,7,8-tetrahydrobiopterin + L-tyrosine [RHEA:20273]
Step 2 of 6: tyrosine transaminase (EC 2.6.1.5); aromatic-amino-acid transaminase (EC 2.6.1.57). Genes: ENSPANG00000018042.3 (A0A096NSH7)
  L-tyrosine + 2-oxoglutarate = 3-(4-hydroxyphenyl)pyruvate + L-glutamate [RHEA:15093]
Step 4 of 6: homogentisate 1,2-dioxygenase (EC 1.13.11.5). Genes: ENSPANG00000022365.3 (A0A096N3L5)
  homogentisate + O2 = 4-maleylacetoacetate + H(+) [RHEA:15449]
Step 5 of 6: maleylacetoacetate isomerase (EC 5.2.1.2). Genes: ENSPANG00000026012.3 (A0A2I3NG26)
  4-maleylacetoacetate = 4-fumarylacetoacetate [RHEA:14817]
Step 5 of 6: maleylacetoacetate isomerase (EC 5.2.1.2); glutathione transferase (EC 2.5.1.18). Genes: ENSPANG00000026012.3 (A0A096NS84)
  4-maleylacetoacetate = 4-fumarylacetoacetate [RHEA:14817]
  RX + glutathione = an S-substituted glutathione + a halide anion + H(+) [RHEA:16437]
Step 6 of 6: fumarylacetoacetase (EC 3.7.1.2). Genes: ENSPANG00000015690.4 (A0A096NMX8)
  4-fumarylacetoacetate + H2O = acetoacetate + fumarate + H(+) [RHEA:10244]

Pathway: L-phenylalanine degradation (amino-acid degradation) in Papio anubis.
